Alternate Carbon Metabolism in Bordetella parapertussis Bpp5
Subsystem of EMBL GEMs Bordetella parapertussis Bpp5, a genome-scale metabolic model of Bordetella parapertussis Bpp5. It holds 81 reactions and 80 genes.
The model file names no subsystems; reactions are grouped by the subsystem or pathway that their identifiers have in BiGG, VMH, KEGG or MetaCyc, so a group may be only a fragment of its pathway.

1. 2-dehydro-D-gluconate reductase (NADH)
   H+ + NADH + 2-Dehydro-D-gluconate → D-Gluconate + NAD+  (cytosol)
   Genes: YP_006895820.1

2. 5-dehydro-D-gluconate reductase, EC 1.1.1.69
   5-Dehydro-D-gluconate + H+ + NADPH ⇌ D-Gluconate + NADP+  (cytosol)
   Genes: YP_006898222.1

3. 2-dehydro-D-gluconate reductase (NADPH), EC 1.1.1.215
   H+ + NADPH + 2-Dehydro-D-gluconate → D-Gluconate + NADP+  (cytosol)
   Genes: YP_006895820.1

4. 2hh24dd hydratase
   H2O + 2-Hydroxyhepta-2-4-dienedioate → 2,4-Dihydroxyhept-2-enedioate  (cytosol)
   Genes: YP_006895329.1

5. 2,4-dihydroxyhept-2-ene-1,7-dioic acid aldolase, EC 4.1.2.52
   2,4-Dihydroxyhept-2-enedioate → Pyruvate + Succinic semialdehyde  (cytosol)
   Genes: YP_006894737.1 or (YP_006894737.1 and YP_006897507.1) or (YP_006894737.1 and YP_006897521.1)

6. Methylisocitrate lyase, EC 4.1.3.30
   Methylisocitrate ⇌ Pyruvate + Succinate  (cytosol)
   Genes: YP_006894717.1 or YP_006897007.1

7. Propanoyl-CoA: succinate CoA-transferase, EC 2.8.3.1
   Propanoyl-CoA + Succinate → Propionate (n-C3:0) + Succinyl-CoA  (cytosol)
   Genes: YP_006895530.1

8. Acetate-CoA ligase (ADP-forming), EC 6.2.1.13
   ATP + CoA + Propionate (n-C3:0) → ADP + Phosphate + Propanoyl-CoA  (cytosol)
   Genes: YP_006897048.1 or YP_006897051.1

9. 2-methylcitrate synthase, EC 2.3.3.5
   H2O + Oxaloacetate + Propanoyl-CoA → 2-Methylcitrate + CoA + H+  (cytosol)
   Genes: YP_006897008.1

10. 2-methylcitrate dehydratase, EC 4.2.1.79
   2-Methylcitrate → Cis-2-Methylaconitate + H2O  (cytosol)
   Genes: YP_006897011.1

11. 2-methylisocitrate dehydratase, EC 4.2.1.99
   Cis-2-Methylaconitate + H2O ⇌ Methylisocitrate  (cytosol)
   Genes: YP_006895516.1 or YP_006897009.1

12. Phosphate acetyltransferase, EC 2.3.1.8
   Phosphate + Propanoyl-CoA → CoA + Propanoyl phosphate  (cytosol)

13. Propionate kinase, EC 2.7.2.15
   ADP + Propanoyl phosphate ⇌ ATP + Propionate (n-C3:0)  (cytosol)
   Genes: YP_006897280.1

14. Methylmalonyl-CoA mutase, EC 5.4.99.2
   Succinyl-CoA → (R)-Methylmalonyl-CoA  (cytosol)
   Genes: YP_006896433.1

15. Methylmalonyl-CoA epimerase, EC 5.1.99.1
   (R)-Methylmalonyl-CoA ⇌ (S)-Methylmalonyl-CoA  (cytosol)
   Genes: YP_006897381.1

16. Methylmalonyl-CoA decarboxylase, EC 4.1.1.9
   H+ + (S)-Methylmalonyl-CoA → CO2 + Propanoyl-CoA  (cytosol)

17. 3-(3-hydroxy-phenyl)propionate hydroxylase, EC 1.14.13.127
   3-(3-hydroxy-phenyl)propionate + H+ + NADH + O2 → 3-(2,3-Dihydroxyphenyl)propanoate + H2O + NAD+  (cytosol)
   Genes: YP_006894859.1

18. 2,3-dihydroxypheylpropionate 1,2-dioxygenase, EC 1.13.11.16
   3-(2,3-Dihydroxyphenyl)propanoate + O2 → H+ + 2-Hydroxy-6-oxonona-2,4-diene-1,9-dioate  (cytosol)

19. 2-hydroxy-6-ketonona-2,4-dienedioic acid hydrolase, EC 3.7.1.14
   H2O + 2-Hydroxy-6-oxonona-2,4-diene-1,9-dioate → H+ + 2-Oxopent-4-enoate + Succinate  (cytosol)
   Genes: YP_006898039.1

20. 2-oxopent-4-enoate hydratase, EC 4.2.1.80
   H2O + 2-Oxopent-4-enoate → 4-Hydroxy-2-oxopentanoate  (cytosol)
   Genes: YP_006895329.1

21. 4-hydroxy-2-oxopentanoate aldolase, EC 4.1.3.39
   4-Hydroxy-2-oxopentanoate → Acetaldehyde + Pyruvate  (cytosol)

22. Aldehyde dehydrogenase (acetaldehyde, NAD), EC 1.2.1.5
   Acetaldehyde + H2O + NAD+ → Acetate + 2 H+ + NADH  (cytosol)
   Genes: YP_006895310.1 or YP_006895709.1 or YP_006896220.1 or YP_006896706.1 or YP_006897972.1 or YP_006898223.1

23. Aldehyde dehydrogenase (acetaldehyde, NADP), EC 1.2.1.5
   Acetaldehyde + H2O + NADP+ → Acetate + 2 H+ + NADPH  (cytosol)
   Genes: YP_006896220.1

24. Arabinose-5-phosphate isomerase, EC 5.3.1.13
   D-Ribulose 5-phosphate ⇌ D-Arabinose 5-phosphate  (cytosol)
   Genes: YP_006897841.1

25. N-acetylmuramate 6-phosphate hydrolase, EC 4.2.1.126
   N-acetylmuramate 6-phosphate + H2O → N-Acetyl-D-glucosamine 6-phosphate + D-Lactate  (cytosol)

26. N-acetylmannosamine 6-phosphate epimerase, EC 5.1.3.9
   N-Acetyl-D-mannosamine 6-phosphate ⇌ N-Acetyl-D-glucosamine 6-phosphate  (cytosol)

27. Alcohol dehydrogenase (methanol), EC 1.1.1.244
   Methanol + NAD+ ⇌ Formaldehyde + H+ + NADH  (cytosol)
   Genes: YP_006895231.1

28. Alcohol dehydrogenase (glycerol), EC 1.1.1.72
   D-Glyceraldehyde + H+ + NADH ⇌ Glycerol + NAD+  (cytosol)
   Genes: YP_006895231.1 or YP_006898100.1

29. Glycerol kinase, EC 2.7.1.30
   ATP + Glycerol → ADP + Glycerol 3-phosphate + H+  (cytosol)
   Genes: YP_006897785.1

30. Glycerol-3-phosphate dehydrogenase (NADP), EC 1.1.1.94
   Glycerol 3-phosphate + NADP+ ⇌ Dihydroxyacetone phosphate + H+ + NADPH  (cytosol)
   Genes: YP_006894366.1

31. Alcohol dehydrogenase (butanol), EC 1.1.1, 1.1.1.-
   NAD+ + Butanol ⇌ Butanal + H+ + NADH  (cytosol)
   Genes: YP_006895231.1

32. Aldehyde dehydrogenase (butanal, NAD)
   Butanal + H2O + NAD+ → Butyrate (n-C4:0) + 2 H+ + NADH  (cytosol)
   Genes: YP_006898223.1

33. Aldehyde dehydrogenase (phenylacetaldehyde, NAD), EC 1.2.1.5
   H2O + NAD+ + Phenylacetaldehyde ⇌ 2 H+ + NADH + Phenylacetic acid  (cytosol)
   Genes: YP_006895232.1 or YP_006898223.1

34. Phenylacetate-CoA ligase, EC 6.2.1.30
   ATP + CoA + Phenylacetic acid → AMP + Phenylacetyl-CoA + Diphosphate  (cytosol)
   Genes: YP_006894305.1 or YP_006894747.1 or YP_006895660.1 or YP_006896714.1

35. Ring 1,2-phenylacetyl-CoA epoxidase (NADPH)
   H+ + NADPH + O2 + Phenylacetyl-CoA → H2O + NADP+ + Ring 1,2-epoxyphenylacetyl-CoA  (cytosol)

36. Ring 1,2-epoxyphenylacetyl-CoA isomerase (oxepin-CoA forming)
   Ring 1,2-epoxyphenylacetyl-CoA ⇌ 2-oxepin-2(3H)-ylideneacetyl-CoA  (cytosol)
   Genes: YP_006895658.1

37. Oxepin-CoA hydrolase/ 3-oxo-5,6-dehydrosuberyl-CoA semialdehyde dehydrogenase (NADP+)
   2-oxepin-2(3H)-ylideneacetyl-CoA + 2 H2O + NADP+ → 3-oxo-5,6-dehydrosuberyl-CoA + 2 H+ + NADPH  (cytosol)
   Genes: YP_006895888.1

38. 3-oxo-5,6-dehydrosuberyl-CoA thiolase, EC 2.3.1.223
   3-oxo-5,6-dehydrosuberyl-CoA + CoA → 2,3-dehydroadipyl-CoA + Acetyl-CoA  (cytosol)
   Genes: YP_006895658.1 and YP_006895840.1

39. 2,3-dehydroadipyl-CoA hydratase, EC 4.2.1.17
   2,3-dehydroadipyl-CoA + H2O ⇌ (3S)-3-Hydroxyadipyl-CoA  (cytosol)
   Genes: YP_006895037.1

40. 3-hydroxyadipyl-CoA dehydrogenase (NAD+), EC 1.1.1.35
   (3S)-3-Hydroxyadipyl-CoA + NAD+ ⇌ H+ + NADH + 3-Oxoadipyl-CoA  (cytosol)

41. Aldehyde dehydrogenase (propanal, NADP)
   H2O + NADP+ + Propanal → 2 H+ + NADPH + Propionate (n-C3:0)  (cytosol)
   Genes: YP_006896220.1

42. Allantoate amidohydrolase, EC 3.5.3.9
   Allantoate + 2 H+ + 2 H2O → CO2 + 2 Ammonium + (-)-Ureidoglycolate  (cytosol)
   Genes: YP_006894694.1 or YP_006895274.1

43. N-acetyl-D-mannosamine kinase, EC 2.7.1.60
   N-Acetyl-D-mannosamine + ATP → N-Acetyl-D-mannosamine 6-phosphate + ADP + H+  (cytosol)
   Genes: YP_006897848.1

44. L-fucose isomerase, EC 5.3.1.3
   D Arabinose ⇌ D-Ribulose  (cytosol)
   Genes: YP_006895402.1

45. 3,5-cyclic-nucleotide phosphodiesterase
   H2O + Cyclic diguanosine monophosphate → H+ + 5-Phosphoguanylyl(3->5)guanosine  (cytosol)
   Genes: YP_006895311.1 or YP_006895791.1 or YP_006896691.1 or YP_006896768.1 or YP_006896894.1 or YP_006897376.1 or YP_006897881.1

46. Cytidine hydrolase, EC 3.2.2.8
   Cytidine + H2O → Cytosine + D-Ribose  (cytosol)

47. Ribokinase, EC 2.7.1.15
   ATP + D-Ribose → ADP + H+ + Alpha-D-Ribose 5-phosphate  (cytosol)
   Genes: YP_006895041.1

48. Formyl-CoA Transferase, EC 2.8.3.16
   Formyl-CoA + Oxalate ⇌ Formate + Oxalyl-CoA  (cytosol)
   Genes: YP_006896463.1 or YP_006897227.1 or YP_006897916.1

49. Galactarate dehydratase, EC 4.2.1.42
   D-Galactarate → 5-Dehydro-4-deoxy-D-glucarate + H2O  (cytosol)

50. 5-dehydro-4-deoxyglucarate aldolase, EC 4.1.2.20
   5-Dehydro-4-deoxy-D-glucarate → 2-Hydroxy-3-oxopropanoate + Pyruvate  (cytosol)
   Genes: YP_006895828.1

51. Tartronate semialdehyde reductase, EC 1.1.1.60
   2-Hydroxy-3-oxopropanoate + H+ + NADH ⇌ (R)-Glycerate + NAD+  (cytosol)
   Genes: YP_006896390.1 or YP_006897523.1 or YP_006897577.1

52. Hydroxypyruvate reductase (NADH), EC 1.1.1.81
   H+ + Hydroxypyruvate + NADH → (R)-Glycerate + NAD+  (cytosol)
   Genes: YP_006894485.1 or YP_006895273.1 or YP_006895820.1 or YP_006897506.1

53. Hydroxypyruvate reductase (NADPH), EC 1.1.1.81
   H+ + Hydroxypyruvate + NADPH → (R)-Glycerate + NADP+  (cytosol)
   Genes: YP_006894485.1 or YP_006895820.1

54. Lactaldehyde dehydrogenase, EC 1.2.1.22
   H2O + L-Lactaldehyde + NAD+ → 2 H+ + L-Lactate + NADH  (cytosol)
   Genes: YP_006896220.1 or YP_006898100.1 or YP_006898223.1

55. Lacaldehyde reductase (S-propane-1,2-diol forming), EC 1.1.1.77
   H+ + L-Lactaldehyde + NADH ⇌ (S)-Propane-1,2-diol + NAD+  (cytosol)
   Genes: YP_006894971.1 or YP_006896438.1

56. Malate decarboxylating oxidoreductase (decarboxylating), EC 1.1.1.83
   D-Malate + NAD+ → CO2 + NADH + Pyruvate  (cytosol)
   Genes: YP_006897878.1

57. Maltodextrin phosphorylase (maltoheptaose), EC 2.4.1.1
   Maltoheptaose + Phosphate ⇌ D-Glucose 1-phosphate + Maltohexaose  (cytosol)

58. Maltodextrin phosphorylase (maltopentaose), EC 2.4.1.1
   Maltopentaose + Phosphate ⇌ D-Glucose 1-phosphate + Maltotetraose  (cytosol)

59. Maltodextrin phosphorylase (maltohexaose), EC 2.4.1.1
   Maltohexaose + Phosphate ⇌ D-Glucose 1-phosphate + Maltopentaose  (cytosol)

60. Phosphoglucomutase, EC 5.4.2.5
   D-Glucose 1-phosphate ⇌ D-Glucose 6-phosphate  (cytosol)
   Genes: YP_006894290.1 or YP_006897860.1

61. Amylomaltase (maltopentaose), EC 2.4.1.25
   Maltose + Maltopentaose → D-Glucose + Maltohexaose  (cytosol)

62. Maltooligosyltrehalose synthase (maltotetraose)
   Maltotetraose → Maltosyltrehalose  (cytosol)

63. Maltooligosyltrehalose trehalohydrolase (maltosyltrehalose)
   H2O + Maltosyltrehalose → Maltose + Trehalose  (cytosol)

64. Maltose trehalose isomerase, EC 5.4.99.16
   Trehalose ⇌ Maltose  (cytosol)
   Genes: YP_006896472.1

65. Phosphoglycolate phosphatase, EC 3.1.3.18
   2-Phosphoglycolate + H2O → Glycolate + Phosphate  (cytosol)
   Genes: YP_006894290.1 or YP_006894326.1 or YP_006897860.1 or YP_006897954.1

66. Glycolate oxidase
   Glycolate + Ubiquinone-8 → Glyoxylate + Ubiquinol-8  (cytosol)
   Genes: (YP_006895769.1 and YP_006895770.1) or (YP_006895769.1 and YP_006895770.1 and YP_006895771.1)

67. Glycolate oxidase
   Glycolate + Menaquinone 8 → Glyoxylate + Menaquinol 8  (cytosol)
   Genes: (YP_006895769.1 and YP_006895770.1) or (YP_006895769.1 and YP_006895770.1 and YP_006895771.1)

68. Glycolate oxidase
   2-Demethylmenaquinone 8 + Glycolate → 2-Demethylmenaquinol 8 + Glyoxylate  (cytosol)
   Genes: (YP_006895769.1 and YP_006895770.1) or (YP_006895769.1 and YP_006895770.1 and YP_006895771.1)

69. Phosphomannomutase, EC 5.4.2.8
   D-Mannose 1-phosphate ⇌ D-Mannose 6-phosphate  (cytosol)
   Genes: YP_006894849.1

70. Phosphopentomutase 2 (deoxyribose), EC 5.4.2.7
   2-Deoxy-D-ribose 1-phosphate ⇌ 2-Deoxy-D-ribose 5-phosphate  (cytosol)

71. Deoxyribose-phosphate aldolase, EC 4.1.2.4
   2-Deoxy-D-ribose 5-phosphate → Acetaldehyde + Glyceraldehyde 3-phosphate  (cytosol)

72. Taurine dioxygenase, EC 1.14.11.17
   2-Oxoglutarate + O2 + Taurine → Aminoacetaldehyde + CO2 + H+ + Sulfite + Succinate  (cytosol)
   Genes: YP_006896985.1

73. UDPglucose 4-epimerase, EC 5.1.3.2
   UDPglucose ⇌ UDPgalactose  (cytosol)
   Genes: YP_006894207.1 or YP_006894221.1 or YP_006894222.1

74. 3-methyl-2-oxopentanoate dehydrogenase (ferredoxin)
   (S)-3-Methyl-2-oxopentanoate + CoA + Ferredoxin (oxidized form 4:2) ⇌ CO2 + H+ + 2-Methylbutanoyl-CoA + Ferredoxin (reduced form 4:2)  (cytosol)

75. L-xylulokinase, EC 2.7.1.53
   ATP + L-Xylulose → ADP + H+ + L-Xylulose 5-phosphate  (cytosol)

76. L-xylulose 5-phosphate 3-epimerase, EC 5.1.3.22
   L-Xylulose 5-phosphate → L-Ribulose 5-phosphate  (cytosol)

77. L-ribulose-phosphate 4-epimerase, EC 5.1.3.4
   L-Ribulose 5-phosphate ⇌ D-Xylulose 5-phosphate  (cytosol)
   Genes: YP_006896659.1

78. Gamma-glutamyl-gamma aminobutyric acid dehydrogenase, EC 1.2.1.-
   Gamma-glutamyl-gamma-butyraldehyde + H2O + NADP+ ⇌ Gamma-glutamyl-gamma aminobutyric acid + 2 H+ + NADPH  (cytosol)
   Genes: YP_006898223.1

79. Gamma-glutamyl-gamma-aminobutyric acid hydrolase, EC 3.5.1.94
   Gamma-glutamyl-gamma aminobutyric acid + H2O → 4-Aminobutanoate + L-Glutamate  (cytosol)

80. Gamma glutamyl putrescine synthase, EC 6.3.1.11
   ATP + L-Glutamate + Putrescine → ADP + Gamma-glutamyl-putrescine + H+ + Phosphate  (cytosol)

81. Gamma glutamyl putrescine oxidase
   Gamma-glutamyl-putrescine + H2O + O2 → Gamma-glutamyl-gamma-butyraldehyde + Hydrogen peroxide + Ammonium  (cytosol)
   Genes: YP_006897176.1

Genes: YP_006895820.1, YP_006895329.1, YP_006894859.1, YP_006898222.1, YP_006897841.1, YP_006897048.1, YP_006897051.1, YP_006895231.1, YP_006898100.1, YP_006895232.1, YP_006898223.1, YP_006895310.1, YP_006895709.1, YP_006896220.1, YP_006896706.1, YP_006897972.1, YP_006894694.1, YP_006895274.1, YP_006897848.1, YP_006895402.1, YP_006895311.1, YP_006895791.1, YP_006896691.1, YP_006896768.1, YP_006896894.1, YP_006897376.1, YP_006897881.1, YP_006895037.1, YP_006894737.1, YP_006897507.1, YP_006897521.1, YP_006896463.1, YP_006897227.1, YP_006897916.1, YP_006894366.1, YP_006897176.1, YP_006895828.1, YP_006895769.1, YP_006895770.1, YP_006895771.1, YP_006897785.1, YP_006898039.1, YP_006894485.1, YP_006895273.1, YP_006897506.1, YP_006894971.1, YP_006896438.1, YP_006897878.1, YP_006897011.1, YP_006894717.1, YP_006897007.1, YP_006897008.1, YP_006895516.1, YP_006897009.1, YP_006897381.1, YP_006896433.1, YP_006896472.1, YP_006895888.1, YP_006895658.1, YP_006895840.1, YP_006894305.1, YP_006894747.1, YP_006895660.1, YP_006896714.1, YP_006894290.1, YP_006894326.1, YP_006897860.1, YP_006897954.1, YP_006894849.1, YP_006897280.1, YP_006895530.1, YP_006895041.1, YP_006896659.1, YP_006896985.1, YP_006896390.1, YP_006897523.1, YP_006897577.1, YP_006894207.1, YP_006894221.1, YP_006894222.1